Amino sugar and nucleotide sugar metabolism - Desulfotomaculum nigrificans
KEGG pathway dca00520
Organism: Desulfotomaculum nigrificans (Prokaryotes > Bacteria > Clostridia > Desulfotomaculum)
Genes are placed on KEGG's reference pathway by orthology. The organism may not use every step.
Only part of this genome's gene assignments is listed here.
Class: Metabolism > Glycan biosynthesis and metabolism

UDP-MurNAc biosynthesis, Fru-6P => UDP-MurNAc (module M00995, complete in this genome)
Step 1: D-Fructose 6-phosphate => D-Glucosamine 6-phosphate. L-Glutamine + D-Fructose 6-phosphate <=> L-Glutamate + D-Glucosamine 6-phosphate (R00768, EC 2.6.1.16). Catalysed by glutamine---fructose-6-phosphate transaminase (isomerizing): Desca_0280.
Step 2: D-Glucosamine 6-phosphate <=> alpha-D-Glucosamine 1-phosphate. alpha-D-Glucosamine 1-phosphate <=> D-Glucosamine 6-phosphate (R02060, EC 5.4.2.10). Catalysed by phosphoglucosamine mutase: Desca_0279.
Step 3: alpha-D-Glucosamine 1-phosphate => N-Acetyl-alpha-D-glucosamine 1-phosphate. Acetyl-CoA + alpha-D-Glucosamine 1-phosphate <=> CoA + N-Acetyl-alpha-D-glucosamine 1-phosphate (R05332, EC 2.3.1.157). Catalysed by bifunctional UDP-N-acetylglucosamine pyrophosphorylase / glucosamine-1-phosphate N-acetyltransferase: Desca_0086.
Step 4: N-Acetyl-alpha-D-glucosamine 1-phosphate => UDP-N-acetyl-alpha-D-glucosamine. UTP + N-Acetyl-alpha-D-glucosamine 1-phosphate <=> Diphosphate + UDP-N-acetyl-alpha-D-glucosamine (R00416, EC 2.7.7.23). Catalysed by bifunctional UDP-N-acetylglucosamine pyrophosphorylase / glucosamine-1-phosphate N-acetyltransferase: Desca_0086.
Step 5: UDP-N-acetyl-alpha-D-glucosamine => UDP-N-acetyl-3-(1-carboxyvinyl)-D-glucosamine. Phosphoenolpyruvate + UDP-N-acetyl-alpha-D-glucosamine <=> UDP-N-acetyl-3-(1-carboxyvinyl)-D-glucosamine + Orthophosphate (R00660, EC 2.5.1.7). Catalysed by UDP-N-acetylglucosamine 1-carboxyvinyltransferase: Desca_2339, Desca_2627, Desca_2713.
Step 6: UDP-N-acetyl-3-(1-carboxyvinyl)-D-glucosamine => UDP-N-acetylmuramate. UDP-N-acetylmuramate + NAD+ <=> UDP-N-acetyl-3-(1-carboxyvinyl)-D-glucosamine + NADH + H+ (R03191, EC 1.3.1.98). Catalysed by UDP-N-acetylmuramate dehydrogenase: Desca_2340. Alternatively: UDP-N-acetylmuramate + NADP+ <=> UDP-N-acetyl-3-(1-carboxyvinyl)-D-glucosamine + NADPH + H+ (R03192, EC 1.3.1.98). Catalysed by UDP-N-acetylmuramate dehydrogenase: Desca_2340.

UDP-Glc biosynthesis, Glc => UDP-Glc (module M00549, complete in this genome)
Step 1: alpha-D-Glucose => alpha-D-Glucose 6-phosphate. ATP + alpha-D-Glucose <=> ADP + alpha-D-Glucose 6-phosphate (R01786, EC 2.7.1.2). Catalysed by glucokinase: Desca_2521.
Step 2: alpha-D-Glucose 6-phosphate <=> D-Glucose 1-phosphate. D-Glucose 1-phosphate <=> alpha-D-Glucose 6-phosphate (R00959, EC 5.4.2.2). Catalysed by phosphomannomutase / phosphoglucomutase: Desca_2159.
Step 3: D-Glucose 1-phosphate <=> UDP-glucose. UTP + D-Glucose 1-phosphate <=> Diphosphate + UDP-glucose (R00289, EC 2.7.7.9). Catalysed by UTP--glucose-1-phosphate uridylyltransferase: Desca_2575.

GDP-Man biosynthesis, Fru-6P => GDP-Man (module M01000, complete in this genome)
Step 1: D-Fructose 6-phosphate <=> D-Mannose 6-phosphate. D-Mannose 6-phosphate <=> D-Fructose 6-phosphate (R00772, EC 5.3.1.8). Catalysed by mannose-6-phosphate isomerase: Desca_2157.
Step 2: D-Mannose 6-phosphate <=> D-Mannose 1-phosphate (R01818, EC 5.4.2.8). Catalysed by phosphomannomutase / phosphoglucomutase: Desca_2159; mannose-1-phosphate guanylyltransferase / phosphomannomutase: Desca_1719.
Step 3: D-Mannose 1-phosphate <=> GDP-mannose. GTP + D-Mannose 1-phosphate <=> Diphosphate + GDP-mannose (R00885, EC 2.7.7.13). Catalysed by mannose-1-phosphate guanylyltransferase: Desca_2162; mannose-1-phosphate guanylyltransferase / phosphomannomutase: Desca_1719.

Further reactions
- UDP-glucose <=> UDP-alpha-D-galactose (R00291, EC 5.1.3.2). Catalysed by UDP-glucose 4-epimerase: Desca_0762, Desca_1426, Desca_2574.
- UDP-N-acetyl-alpha-D-glucosamine <=> UDP-N-acetyl-D-mannosamine (R00420, EC 5.1.3.14). Catalysed by UDP-N-acetylglucosamine 2-epimerase (non-hydrolysing): Desca_2638.
- alpha-D-Glucose 6-phosphate <=> beta-D-Fructose 6-phosphate (R02740, EC 5.3.1.9). Catalysed by glucose-6-phosphate isomerase: Desca_0449.
- alpha-D-Glucose 6-phosphate <=> D-Fructose 6-phosphate (R13199, EC 5.3.1.9). Catalysed by glucose-6-phosphate isomerase: Desca_0449.
- D-Glucose 1-phosphate <=> ADP-glucose. ATP + D-Glucose 1-phosphate <=> Diphosphate + ADP-glucose (R00948, EC 2.7.7.27). Catalysed by glucose-1-phosphate adenylyltransferase: Desca_0948, Desca_0949.
- D-Glucose 1-phosphate <=> CDP-glucose. CTP + D-Glucose 1-phosphate <=> Diphosphate + CDP-glucose (R00956, EC 2.7.7.33). Catalysed by glucose-1-phosphate cytidylyltransferase: Desca_1428.
- D-Glucose 1-phosphate => dTDP-glucose. dTTP + D-Glucose 1-phosphate <=> Diphosphate + dTDP-glucose (R02328, EC 2.7.7.24). Catalysed by glucose-1-phosphate thymidylyltransferase: Desca_0879, Desca_2615.

Modules complete in this genome
- UDP-Glc biosynthesis, Glc => UDP-Glc (M00549)
- UDP-GlcNAc biosynthesis, prokaryotes, Fru-6P => UDP-GlcNAc (M00909)
- UDP-MurNAc biosynthesis, Fru-6P => UDP-MurNAc (M00995)
- GDP-Man biosynthesis, Fru-6P => GDP-Man (M01000)
